Organism: Rathayibacter oskolensis. Proteins placed by automatic annotation (unreviewed entries).

Other members. Genes: SAMN06295885_2750 (A0A1X7P7M4)

Pathway: protein glycosylation (protein modification) in Rathayibacter oskolensis.
